Proteasome - Danio aesculapii (panther danio)
KEGG pathway daes03050
Organism: Danio aesculapii (panther danio) (Eukaryotes > Animals > Fishes > Cypriniformes)
Genes are placed on KEGG's reference pathway by orthology. The organism may not use every step.
Only part of this genome's gene assignments is listed here.
Class: Genetic Information Processing > Folding, sorting and degradation

## Genes
psma2a (130242790): 20S proteasome subunit alpha 2 [K02726; EC 3.4.25.1]
psma2b (130246743): 20S proteasome subunit alpha 2 [K02726; EC 3.4.25.1]
psma3 (130244538): 20S proteasome subunit alpha 7 [K02727; EC 3.4.25.1]
psma4 (130219709): 20S proteasome subunit alpha 3 [K02728; EC 3.4.25.1]
psma5 (130237698): 20S proteasome subunit alpha 5 [K02729; EC 3.4.25.1]
psma6b (130213553): 20S proteasome subunit alpha 1 [K02730; EC 3.4.25.1]
psma6l (130241664): 20S proteasome subunit alpha 1 [K02730; EC 3.4.25.1]
psma6a (130245044): 20S proteasome subunit alpha 1 [K02730; EC 3.4.25.1]
psma8 (130213584): 20S proteasome subunit alpha 4 [K02731; EC 3.4.25.1]
psmb1 (130239965): 20S proteasome subunit beta 6 [K02732; EC 3.4.25.1]
psmb3 (130230612): 20S proteasome subunit beta 3 [K02735; EC 3.4.25.1]
psmb5 (130246227): 20S proteasome subunit beta 5 [K02737; EC 3.4.25.1]
psmb6 (130217112): 20S proteasome subunit beta 1 [K02738; EC 3.4.25.1]
psmb12 (130246672): 20S proteasome subunit beta 1 [K02738; EC 3.4.25.1]
psmb10 (130221980): proteasome subunit beta type-10 [K02739; EC 3.4.25.1]
psmb8a (130246848): 20S proteasome subunit beta 8 [K02740; EC 3.4.25.1]
psmd2 (130241637): 26S proteasome regulatory subunit N1 [K03028]
psmd14 (130237715): 26S proteasome regulatory subunit N11 [K03030]
psmd8 (130246071): 26S proteasome regulatory subunit N12 [K03031]
psmd12 (130230629): 26S proteasome regulatory subunit N5 [K03035]
psmd11a (130221366): 26S proteasome regulatory subunit N6 [K03036]
psmd11b (130238629): 26S proteasome regulatory subunit N6 [K03036]
psmd6 (130237196): 26S proteasome regulatory subunit N7 [K03037]
psmc6 (130247698): 26S proteasome regulatory subunit T4 [K03064]
psmc3 (130232130): 26S proteasome regulatory subunit T5 [K03065]
ifng1 (130222534): interferon gamma [K04687]
adrm1 (130217076): 26S proteasome regulatory subunit N13 [K06691]
psme3 (130238592): proteasome activator subunit 3 (PA28 gamma) [K06698]
psme4b (130238179): proteasome activator subunit 4 [K06699]
psme4a (130239357): proteasome activator subunit 4 [K06699]
psmf1 (130230213): proteasome inhibitor subunit 1 (PI31) [K06700]
sem1 (130246751): 26 proteasome complex subunit DSS1 [K10881]
psmb11b (130217359): 20S proteasome subunit beta 11 [K11598; EC 3.4.25.1]
psmb11a (130236797): 20S proteasome subunit beta 11 [K11598; EC 3.4.25.1]
pomp (130215197): proteasome maturation protein [K11599]
